Organism: Campylobacter mucosalis CCUG 21559. Proteins placed by automatic annotation (unreviewed entries).

Sub-pathway: L-leucine from 3-methyl-2-oxobutanoate
Step 1 of 4: 2-isopropylmalate synthase (EC 2.3.3.13). Genes: leuA (CMUC_0736, A0A6G5QFP2)
  3-methyl-2-oxobutanoate + acetyl-CoA + H2O = (2S)-2-isopropylmalate + CoA + H(+) [RHEA:21524]
Step 2 of 4: 3-isopropylmalate dehydratase (EC 4.2.1.33). Genes: leuC (CMUC_0221, A0A6G5QEP6), leuD (CMUC_1221, A0A6G5QHD2)
  (2R,3S)-3-isopropylmalate = (2S)-2-isopropylmalate [RHEA:32287]
Step 3 of 4: 3-isopropylmalate dehydrogenase (EC 1.1.1.85). Genes: leuB (CMUC_1222, A0A6G5QH34)
  (2R,3S)-3-isopropylmalate + NAD(+) = 4-methyl-2-oxopentanoate + CO2 + NADH [RHEA:32271]
Step 4 of 4: branched-chain-amino-acid transaminase (EC 2.6.1.42). Genes: ilvE (CMUC_0123, A0A6G5QE17)
  L-leucine + 2-oxoglutarate = 4-methyl-2-oxopentanoate + L-glutamate [RHEA:18321]
  L-valine + 2-oxoglutarate = 3-methyl-2-oxobutanoate + L-glutamate [RHEA:24813]
  L-isoleucine + 2-oxoglutarate = (S)-3-methyl-2-oxopentanoate + L-glutamate [RHEA:24801]

Pathway: L-leucine biosynthesis (amino-acid biosynthesis) in Campylobacter mucosalis CCUG 21559.
